MapMan bin: Photosynthesis > photophosphorylation > photosystem II > PS-II complex > reaction center complex > component CP47/PsbB
Species: Beta vulgaris
Database: MapMan bin assignment (PLAZA 5.0)
Identifier: 1.1.1.2.1.3
Parent bin: Photosynthesis > photophosphorylation > photosystem II > PS-II complex > reaction center complex

Genes assigned to this bin (1):
- EL10As12g24031
